Set: KEGG_CDK-ACTIVATING_KINASE_ASSEMBLY_FACTOR_MAT1
Species: Populus trichocarpa
Database: PlantGSEA
Description: CDK-activating kinase assembly factor MAT1

Genes (1):
Potri.018G103200
